2-deoxy-D-ribose 1-phosphate degradation in Simocephalus serrulatus

Class: Carbohydrate degradation. Proteins placed by automatic annotation (unreviewed entries).

Sub-pathway: D-glyceraldehyde 3-phosphate and acetaldehyde from 2-deoxy-alpha-D-ribose 1-phosphate
Step 2 of 2: deoxyribose-phosphate aldolase (EC 4.1.2.4). Genes: EOG090X08W6 (A0A4Y7NNZ3)
  2-deoxy-D-ribose 5-phosphate = D-glyceraldehyde 3-phosphate + acetaldehyde [RHEA:12821]
